# Faap100
Organism: Mus musculus (translated from human by orthology)
Identifier: A2ACJ2
Protein name: Fanconi anemia core complex-associated protein 100

Regulation collected from pathway and interaction resources:
- Fanca (Fanconi anemia group A protein homolog) activates Faap100 [HINT, IntAct, SPIKE, Wang; PMID 17396147, 33686268, 35271311]
- Fancb activates Faap100 [HINT, HPRD, SPIKE, Wang; PMID 17396147, 33686268]
- Fancl (E3 ubiquitin-protein ligase FANCL) activates Faap100 [HINT, HPRD, Wang; PMID 17396147, 33686268]
- Fancm (Fanconi anemia group M protein homolog) activates Faap100 [SPIKE, Wang; PMID 18285517, 20347428]
- Fance activates Faap100 [HINT, Wang; PMID 33686268]
- Signalling regulators without a cited paper, each activates Faap100: Atr, Chek1, Faap24, Fancd2, Fanci [Wang]